A KEGG organism pathway
Organism: Cavia porcellus (domestic guinea pig) (Eukaryotes > Animals > Mammals > Rodents)
Projected from a reference pathway through KEGG orthologs, so not all of it need apply to this organism.

[Interactions and regulation (reference wiring, genes placed by orthology)]
- Stk11 activates Prkaa2/Prkaa1.
- Prkaa2/Prkaa1 activates the complex of Tsc2 + Tsc1.
- The complex of Tsc2 + Tsc1 inhibits Rheb.
- Rheb activates the complex of Rptor + Mtor + Mlst8.
- The complex of Rptor + Mtor + Mlst8 inhibits Eif4ebp1 by phosphorylation.
- Eif4ebp1 inhibits Eif4e/Eif4e1b/Eif4e2.
- AMP activates Prkaa2/Prkaa1.
- Ddit4 indirectly activates the complex of Tsc2 + Tsc1.
- Mtor activates Rps6kb2/Rps6kb1 by phosphorylation.
- Rps6kb2/Rps6kb1 activates Eif4b/100714022 [EIF4B] and Rps6 by phosphorylation.
- Egf group (Egf, Ereg, Areg, Fgf1, Fgf2, Fgf18, Fgf3, Fgf7, Fgf22, Fgf5, Fgf16, Fgf17, Fgf9, Fgf10, Fgf4, Fgf6, Fgf20, Fgf21, Fgf23, Ngf, Bdnf, Ntf3, Ntf4, Ins, Igf1, Igf2, Pdgfb, Pdgfd, Pdgfc, Csf1, Kitlg, Flt3lg, Vegfa, Vegfb, Pgf, Vegfc, Vegfd, Hgf, Angpt1, Angpt2, Efna4, Efna3, Efna1, Efna2, Efna5, Gdnf, Nrtn, Artn, Pspn, 100714243 [ANGPT4]) activates Egfr group (Egfr, Erbb2, Erbb3, Erbb4, Fgfr1, Fgfr2, Fgfr3, Fgfr4, Ngfr, Ntrk1, Ntrk2, Insr, Igf1r, Pdgfra, Pdgfrb, Csf1r, Kit, Flt3, Flt1, Flt4, Kdr, Met, Tek, Epha2, Ret, 106028780 [NTRK2]).
- Egfr group activates Grb2 and Irs1.
- Grb2 activates Sos1/Sos2.
- Sos1/Sos2 activates Hras/Kras/Nras.
- Hras/Kras/Nras activates Raf1 and Pik3cd group (Pik3cd, Pik3cb, Pik3ca, Pik3r1, Pik3r2, Pik3r3).
- Raf1 activates Map2k1/Map2k2 by phosphorylation.
- Map2k1/Map2k2 activates Mapk1/Mapk3 by phosphorylation.
- Pik3cd group activates Phosphatidylinositol-3,4,5-trisphosphate.
- Phosphatidylinositol-3,4,5-trisphosphate activates Pdpk1 and Akt1/Akt2/Akt3.
- Pdpk1 activates Rps6kb2/Rps6kb1, Prkca, Pkn1/Pkn2/Pkn3, Sgk1/Sgk2/Sgk3 and Akt1/Akt2/Akt3 by phosphorylation.
- Akt1/Akt2/Akt3 activates Nos3, Creb1 group (Creb1, Atf2, Atf4, Creb3l2, Creb3l3, Creb3l4, Creb3, Creb3l1, Creb5, Atf6b), Ikbkg/Chuk/Ikbkb and Mdm2 by phosphorylation.
- Akt1/Akt2/Akt3 inhibits Raf1, Gsk3b, Cdkn1a, Cdkn1b, Foxo3, Bad, Casp9, the complex of Tsc2 + Tsc1 and Nr4a1 by phosphorylation.
- Akt1/Akt2/Akt3 is linked to Brca1 (relation type not given).
- Gsk3b inhibits Gys2/Gys1, Myc and Ccnd1 by phosphorylation.
- Cdkn1b inhibits the complex of Cdk2/Cdk4/Cdk6 + Ccnd1 group (Ccnd1, Ccnd2, Ccnd3, Ccne1, Ccne2).
- Cdkn1a inhibits the complex of Cdk2/Cdk4/Cdk6 + Ccnd1 group.
- Bad inhibits Bcl2l1 and Bcl2.
- Foxo3 induces expression of Cdkn1b, Rbl2, Pck2/Pck1, G6pc1/G6pc3/G6pc2, Faslg and Bcl2l11.
- Nr4a1 inhibits Rxra and Bcl2.
- Ikbkg/Chuk/Ikbkb indirectly activates Nfkb1/Rela.
- Nfkb1/Rela induces expression of Bcl2l1 and Myb.
- Creb1 group induces expression of Bcl2 and Mcl1.
- Mdm2 inhibits Tp53.
- Irs1 activates Pik3cd group.
- Tlr2/Tlr4 activates Rac1.
- Rac1 activates Pik3cd group.
- Ppp2cb group (Ppp2cb, Ppp2ca, Ppp2r1b, Ppp2r1a, Ppp2r2b, Ppp2r2c, Ppp2r2d, Ppp2r2a, Ppp2r3c, Ppp2r3a, Ppp2r5a, Ppp2r5b, Ppp2r5e, Ppp2r5c, Ppp2r5d) inhibits Akt1/Akt2/Akt3 by dephosphorylation.
- Gh1 group (Gh1, Prlrp2, Osm, Il2, Il6, Il4, Il7, Ifnb1, Epo, Csf3, 100716511 [PRL], 111754958 [PRL], 100714884 [IFNA], 100716684 [IFNA], 100717234 [IFNA], 100717707 [IFNA], 100718817 [IFNA], 100720391 [IFNA], 100721849 [IFNA], 100722040 [IFNA], 100722772 [IFNA], 100724988 [IFNA], 100725261 [IFNA], 100726990 [IFNA], 100728098 [IFNA], 100728479 [IFNA], 100729220 [IFNA], 100730474 [IFNA], 100734117 [IFNA], 100734169 [IFNA], 100735600 [IFNA], 100733284 [IFNB], 100734449 [IFNB]) activates the complex of Ghr group (Ghr, Prlr, Osmr, Il2ra, Il2rb, Il2rg, Il6r, Il4r, Il7r, Ifnar1, Ifnar2, Epor, Csf3r) + Jak1/Jak2/Jak3.
- The complex of Cd19 + Pik3ap1 activates Pik3cd group.
- Syk activates Cd19 by phosphorylation.
- Jak1/Jak2/Jak3 activates Pik3cd group.
- Them4 inhibits Akt1/Akt2/Akt3.
- Vwf group (Vwf, Thbs1, Thbs3, Thbs4, Comp, Thbs2, Lamc1, Lamb1, Lama1, Lama2, Fn1, Col1a2, Col1a1, Col2a1, Col4a5, Col4a6, Col4a1, Col4a2, Col4a3, Col4a4, Col6a3, Col6a5, Col6a6, Col6a2, Col6a1, Col9a1, Col9a2, Col9a3, Lama3, Lama5, Lama4, Lamb2, Lamb3, Lamc2, Lamc3, Chad, Reln, Spp1, Vtn, Tnr, Tnc, Tnxb, Tnn, Ibsp, 101787649 [LAMB4]) activates the complex of Itga2b group (Itga2b, Itga1, Itga2, Itga3, Itga4, Itga5, Itga6, Itgav, Itga7, Itga8, Itga9, Itga10, Itga11) + Itgb1 group (Itgb1, Itgb3, Itgb4, Itgb5, Itgb6, Itgb7, Itgb8).
- Magi1/Magi2 activates Pten.
- Pten inhibits Phosphatidylinositol-3,4,5-trisphosphate by dephosphorylation.
- The complex of Hsp90ab1 group (Hsp90ab1, Hsp90aa1, Hsp90b1, 100725824 [HSP90A]) + Cdc37 activates Akt1/Akt2/Akt3.
- Crtc2 activates Akt1/Akt2/Akt3 by phosphorylation.
- Phlpp1/Phlpp2 inhibits Akt1/Akt2/Akt3 by dephosphorylation.
- Ywhab group (Ywhab, Ywhaz, Ywhaq, Ywhae, Ywhag, Ywhah) inhibits Foxo3 and Bad.
- The complex of Gnb1 group (Gnb1, Gnb2, Gnb3, Gnb4, Gnb5, Gng2, Gng3, Gng4, Gng5, Gng7, Gng8, Gng11, Gng12, Gng13, Gngt1, Gngt2) + F2r group (F2r, Chrm1, Chrm2, Lpar1, Lpar2, Lpar3, Lpar5, Lpar6) activates Pik3cg/Pik3r6/Pik3r5.
- Pik3cg/Pik3r6/Pik3r5 activates Phosphatidylinositol-3,4,5-trisphosphate.

[Genes]
- Gys2 (100720245): glycogen [starch] synthase, liver [K00693; EC 2.4.1.11]
- Gys1 (100730435): glycogen [starch] synthase, muscle isoform X1 [K00693; EC 2.4.1.11]
- Pik3cd (100720622): phosphatidylinositol 4,5-bisphosphate 3-kinase catalytic subunit delta isoform isoform X1 [K00922; EC 2.7.1.153]
- Pik3cb (100727986): phosphatidylinositol 4,5-bisphosphate 3-kinase catalytic subunit beta isoform [K00922; EC 2.7.1.153]
- Pik3ca (100735084): LOW QUALITY PROTEIN: phosphatidylinositol 4,5-bisphosphate 3-kinase catalytic subunit alpha isoform [K00922; EC 2.7.1.153]
- G6pc1 (100720420): glucose-6-phosphatase isoform X1 [K01084; EC 3.1.3.9]
- G6pc3 (100723248): glucose-6-phosphatase 3 isoform X1 [K01084; EC 3.1.3.9]
- G6pc2 (100736161): glucose-6-phosphatase 2 isoform X1 [K01084; EC 3.1.3.9]
- Pten (100723659): phosphatidylinositol 3,4,5-trisphosphate 3-phosphatase and dual-specificity protein phosphatase PTEN [K01110; EC 3.1.3.16, 3.1.3.48, 3.1.3.67]
- Pck2 (100715252): phosphoenolpyruvate carboxykinase [GTP], mitochondrial isoform X2 [K01596; EC 4.1.1.32]
- Pck1 (100724258): phosphoenolpyruvate carboxykinase, cytosolic [GTP] [K01596; EC 4.1.1.32]
- Cdk4 (100717960): cyclin-dependent kinase 4 [K02089; EC 2.7.11.22]
- Cdk6 (100732773): cyclin-dependent kinase 6 [K02091; EC 2.7.11.22]
- Bad (100734151): bcl2-associated agonist of cell death isoform X2 [K02158]
- Bcl2 (100733337): LOW QUALITY PROTEIN: apoptosis regulator Bcl-2 [K02161]
- Cdk2 (100714324): cyclin-dependent kinase 2 isoform X2 [K02206; EC 2.7.11.22]
- Mcl1 (100721658): induced myeloid leukemia cell differentiation protein Mcl-1 [K02539]
- Nfkb1 (100730075): nuclear factor NF-kappa-B p105 subunit isoform X1 [K02580]
- Ngf (100733367): beta-nerve growth factor [K02582]
- Ngfr (100716626): tumor necrosis factor receptor superfamily member 16 [K02583]
- Pik3r1 (100730242): LOW QUALITY PROTEIN: phosphatidylinositol 3-kinase regulatory subunit alpha [K02649]
- Pik3r2 (100734044): phosphatidylinositol 3-kinase regulatory subunit beta [K02649]
- Pik3r3 (100734206): phosphatidylinositol 3-kinase regulatory subunit gamma isoform X1 [K02649]
- Prkca (100713627): protein kinase C alpha type [K02677; EC 2.7.11.13]
- Hras (100735038): GTPase HRas isoform X1 [K02833]
- Rps6 (100729373): 40S ribosomal protein S6 [K02991]
- Gsk3b (100714392): glycogen synthase kinase-3 beta isoform X2 [K03083; EC 2.7.11.26]
- Sos1 (100721165): LOW QUALITY PROTEIN: son of sevenless homolog 1 [K03099]
- Sos2 (100726398): son of sevenless homolog 2 [K03099]
- Ntrk1 (100725325): high affinity nerve growth factor receptor [K03176; EC 2.7.10.1]
- 100714022: eukaryotic translation initiation factor 4B-like isoform X1 [K03258]
- Eif4b (100735681): eukaryotic translation initiation factor 4B isoform X4 [K03258]
- Eif4e (100718596): eukaryotic translation initiation factor 4E [K03259]
- Eif4e1b (100724587): eukaryotic translation initiation factor 4E type 1B [K03259]
- Eif4e2 (100733247): eukaryotic translation initiation factor 4E type 2 isoform X1 [K03259]
- Ppp2r1b (100713478): serine/threonine-protein phosphatase 2A 65 kDa regulatory subunit A beta isoform isoform X1 [K03456]
- Ppp2r1a (100734047): LOW QUALITY PROTEIN: serine/threonine-protein phosphatase 2A 65 kDa regulatory subunit A alpha isoform-like [K03456]
- Vwf (100732530): von Willebrand factor precursor [K03900]
- F2r (100719323): proteinase-activated receptor 1 [K03914]
- 100725824: LOW QUALITY PROTEIN: heat shock protein HSP 90-alpha-like [K04079]
- Hsp90ab1 (100729935): heat shock protein HSP 90-beta [K04079]
- Hsp90aa1 (100733372): heat shock protein HSP 90-alpha [K04079]
- Chrm1 (100728041): muscarinic acetylcholine receptor M1 [K04129]
- Chrm2 (100715343): muscarinic acetylcholine receptor M2 [K04130]
- Lpar6 (101787985): lysophosphatidic acid receptor 6 [K04273]
- Lpar1 (100715007): lysophosphatidic acid receptor 1 isoform X1 [K04289]
- Lpar2 (100719671): lysophosphatidic acid receptor 2 [K04291]
- Lpar3 (100730869): lysophosphatidic acid receptor 3 [K04294]
- Gng12 (100719463): guanine nucleotide-binding protein G(I)/G(S)/G(O) subunit gamma-12 isoform X1 [K04347]
- Ppp2r2b (100716856): serine/threonine-protein phosphatase 2A 55 kDa regulatory subunit B beta isoform [K04354]
- Ppp2r2c (100730883): protein phosphatase 2, regulatory subunit B, gamma [K04354]
- Ppp2r2d (100731252): serine/threonine-protein phosphatase 2A 55 kDa regulatory subunit B delta isoform [K04354]
- Ppp2r2a (100733570): serine/threonine-protein phosphatase 2A 55 kDa regulatory subunit B alpha isoform [K04354]
- Bdnf (100730257): brain-derived neurotrophic factor isoform X2 [K04355]
- Ntf3 (100718910): neurotrophin-3 isoform X1 [K04356]
- Egf (100714471): pro-epidermal growth factor isoform X1 [K04357]
- Fgf18 (100715152): fibroblast growth factor 18 [K04358]
- Fgf3 (100716446): fibroblast growth factor 3 [K04358]
- Fgf7 (100718957): fibroblast growth factor 7 [K04358]
- Fgf22 (100721186): fibroblast growth factor 22 [K04358]
- Fgf5 (100722934): fibroblast growth factor 5 isoform X2 [K04358]
- Fgf16 (100723648): fibroblast growth factor 16 [K04358]
- Fgf17 (100727356): fibroblast growth factor 17 isoform X1 [K04358]
- Fgf9 (100727609): fibroblast growth factor 9 [K04358]
- Fgf10 (100730085): fibroblast growth factor 10 [K04358]
- Fgf4 (100730350): fibroblast growth factor 4 [K04358]
- Fgf6 (100730876): fibroblast growth factor 6 [K04358]
- Fgf20 (100732836): LOW QUALITY PROTEIN: fibroblast growth factor 20 [K04358]
- Ntrk2 (100723565): BDNF/NT-3 growth factors receptor [K04360; EC 2.7.10.1]
- 106028780: BDNF/NT-3 growth factors receptor [K04360; EC 2.7.10.1]
- Egfr (100725363): epidermal growth factor receptor [K04361; EC 2.7.10.1]
- Fgfr1 (100731156): fibroblast growth factor receptor 1 isoform X5 [K04362; EC 2.7.10.1]
- Pdgfra (100726209): platelet-derived growth factor receptor alpha [K04363; EC 2.7.10.1]
- Grb2 (100715453): growth factor receptor-bound protein 2 [K04364]
- Raf1 (100720110): RAF proto-oncogene serine/threonine-protein kinase isoform X2 [K04366; EC 2.7.11.1]
- Map2k1 (100712888): dual specificity mitogen-activated protein kinase kinase 1 isoform X2 [K04368; EC 2.7.12.2]
- Map2k2 (100728923): dual specificity mitogen-activated protein kinase kinase 2 [K04369; EC 2.7.12.2]
- Mapk1 (100715180): mitogen-activated protein kinase 1 [K04371; EC 2.7.11.24]
- Mapk3 (100725692): mitogen-activated protein kinase 3 [K04371; EC 2.7.11.24]
- Atf4 (100732296): cyclic AMP-dependent transcription factor ATF-4 [K04374]
- Myc (100724557): myc proto-oncogene protein isoform X2 [K04377]
- Ppp2cb (100720727): LOW QUALITY PROTEIN: serine/threonine-protein phosphatase 2A catalytic subunit beta isoform [K04382; EC 3.1.3.16]
- Ppp2ca (100724172): serine/threonine-protein phosphatase 2A catalytic subunit alpha isoform isoform X1 [K04382; EC 3.1.3.16]
- Faslg (100714139): tumor necrosis factor ligand superfamily member 6 isoform X1 [K04389]
- Rac1 (100727219): ras-related C3 botulinum toxin substrate 1 isoform X2 [K04392]
- Casp9 (100714954): caspase-9 isoform X1 [K04399; EC 3.4.22.62]
- Jak2 (100722908): tyrosine-protein kinase JAK2 [K04447; EC 2.7.10.2]
- Atf2 (100726889): LOW QUALITY PROTEIN: cyclic AMP-dependent transcription factor ATF-2 [K04450]
- Tp53 (100379269): cellular tumor antigen p53 [K04451]
- Akt1 (100714724): RAC-alpha serine/threonine-protein kinase [K04456; EC 2.7.11.1]
- Akt2 (100719925): RAC-beta serine/threonine-protein kinase [K04456; EC 2.7.11.1]
- Akt3 (100724315): LOW QUALITY PROTEIN: RAC-gamma serine/threonine-protein kinase [K04456; EC 2.7.11.1]
- Nr4a1 (100732875): nuclear receptor subfamily 4 group A member 1 [K04465]
- Chuk (100726357): inhibitor of nuclear factor kappa-B kinase subunit alpha isoform X1 [K04467; EC 2.7.11.10]
- Ccnd1 (100729808): G1/S-specific cyclin-D1 [K04503]
- Ins (100379579): insulin precursor [K04526]
- Insr (100718484): insulin receptor isoform X1 [K04527; EC 2.7.10.1]
- Gnb1 (100216360): guanine nucleotide-binding protein G(I)/G(S)/G(T) subunit beta-1 [K04536]
- Gnb2 (100718398): guanine nucleotide-binding protein G(I)/G(S)/G(T) subunit beta-2 [K04537]
- Gnb4 (100735635): guanine nucleotide-binding protein subunit beta-4 [K04538]
- Gnb5 (100719049): guanine nucleotide-binding protein subunit beta-5 isoform X1 [K04539]
- Gng3 (100730267): guanine nucleotide-binding protein G(I)/G(S)/G(O) subunit gamma-3 isoform X2 [K04540]
- Gng4 (100728440): guanine nucleotide-binding protein G(I)/G(S)/G(O) subunit gamma-4 [K04541]
- Gng5 (106025507): guanine nucleotide-binding protein G(I)/G(S)/G(O) subunit gamma-5 [K04542]
- Gng7 (100731054): guanine nucleotide-binding protein G(I)/G(S)/G(O) subunit gamma-7 [K04543]
- Gng8 (100725986): guanine nucleotide-binding protein G(I)/G(S)/G(O) subunit gamma-8 [K04544]
- Gng11 (100734182): guanine nucleotide-binding protein G(I)/G(S)/G(O) subunit gamma-11 [K04546]
- Gng13 (100718998): guanine nucleotide-binding protein G(I)/G(S)/G(O) subunit gamma-13 [K04547]
- Gngt1 (100733904): guanine nucleotide-binding protein G(T) subunit gamma-T1 [K04548]
- Gngt2 (100714012): guanine nucleotide-binding protein G(I)/G(S)/G(O) subunit gamma-T2 [K04549]
- Bcl2l1 (100730495): bcl-2-like protein 1 [K04570]
- Thbs3 (100714970): thrombospondin-3 isoform X1 [K04659]
- Thbs4 (100720036): thrombospondin-4 [K04659]
- Comp (100720040): LOW QUALITY PROTEIN: cartilage oligomeric matrix protein [K04659]
- Thbs2 (100735538): thrombospondin-2 [K04659]
- Rps6kb2 (100722430): ribosomal protein S6 kinase beta-2 isoform X1 [K04688; EC 2.7.11.1]
- Rps6kb1 (100727216): LOW QUALITY PROTEIN: ribosomal protein S6 kinase beta-1 [K04688; EC 2.7.11.1]
- Rela (100724366): transcription factor p65 isoform X1 [K04735]
- Il6r (100730490): interleukin-6 receptor subunit alpha [K05055]
- Osmr (100716168): oncostatin M receptor [K05057]
- Csf3r (100717194): granulocyte colony-stimulating factor receptor isoform X1 [K05061]
- Il2ra (100715332): interleukin-2 receptor subunit alpha [K05068]
- Il2rb (100730639): interleukin-2 receptor subunit beta [K05069]
- Il2rg (100713379): cytokine receptor common subunit gamma isoform X1 [K05070]
- Il4r (100721566): interleukin-4 receptor subunit alpha isoform X2 [K05071]
- Il7r (100714027): interleukin-7 receptor subunit alpha isoform X1 [K05072]
- Epor (100721190): LOW QUALITY PROTEIN: erythropoietin receptor [K05079]
- Ghr (100135527): growth hormone receptor [K05080]
- Prlr (100722352): prolactin receptor [K05081]
- Erbb2 (100727657): receptor tyrosine-protein kinase erbB-2 [K05083; EC 2.7.10.1]
- Erbb3 (100712946): receptor tyrosine-protein kinase erbB-3 [K05084; EC 2.7.10.1]
- Erbb4 (100724678): receptor tyrosine-protein kinase erbB-4 [K05085; EC 2.7.10.1]
- Igf1r (100734840): insulin-like growth factor 1 receptor [K05087; EC 2.7.10.1]
- Pdgfrb (100726506): platelet-derived growth factor receptor beta isoform X2 [K05089; EC 2.7.10.1]
- Csf1r (100726053): macrophage colony-stimulating factor 1 receptor [K05090; EC 2.7.10.1]
- Kit (100726397): mast/stem cell growth factor receptor Kit [K05091; EC 2.7.10.1]
- Flt3 (100732047): receptor-type tyrosine-protein kinase FLT3 [K05092; EC 2.7.10.1]
- Fgfr2 (100379152): fibroblast growth factor receptor 2 [K05093; EC 2.7.10.1]
- Fgfr3 (100732948): fibroblast growth factor receptor 3 isoform X9 [K05094; EC 2.7.10.1]
- Fgfr4 (100733523): fibroblast growth factor receptor 4 isoform X4 [K05095; EC 2.7.10.1]
- Flt1 (100732326): vascular endothelial growth factor receptor 1 isoform X1 [K05096; EC 2.7.10.1]
- Flt4 (100715831): vascular endothelial growth factor receptor 3 isoform X1 [K05097; EC 2.7.10.1]
- Kdr (100726761): vascular endothelial growth factor receptor 2 [K05098; EC 2.7.10.1]
- Met (100718790): hepatocyte growth factor receptor [K05099; EC 2.7.10.1]
- Epha2 (100712747): ephrin type-A receptor 2 [K05103; EC 2.7.10.1]
- Tek (100713324): angiopoietin-1 receptor [K05121; EC 2.7.10.1]
- Ret (100733392): proto-oncogene tyrosine-protein kinase receptor Ret [K05126; EC 2.7.10.1]
- Ifnar1 (100715784): interferon alpha/beta receptor 1 isoform X1 [K05130]
- Ifnar2 (100716349): interferon alpha/beta receptor 2 isoform X2 [K05131]
- Il6 (106027696): interleukin-6 [K05405]
- 100714884: interferon alpha [K05414]
- 100716684: interferon alpha [K05414]
- 100717234: interferon alpha [K05414]
- 100717707: interferon alpha [K05414]
- 100718817: interferon alpha [K05414]
- 100720391: interferon alpha [K05414]
- 100721849: interferon alpha [K05414]
- 100722040: interferon alpha [K05414]
- 100722772: interferon alpha [K05414]
- 100724988: interferon alpha [K05414]
- 100725261: interferon alpha [K05414]
- 100726990: interferon alpha [K05414]
- 100728098: interferon alpha [K05414]
- 100728479: interferon alpha [K05414]
- 100729220: interferon alpha [K05414]
- 100730474: interferon alpha [K05414]
- 100734117: interferon alpha [K05414]
- 100734169: interferon alpha [K05414]
- 100735600: interferon alpha [K05414]
- 100733284: interferon beta [K05415]
- 100734449: interferon beta [K05415]
- Ifnb1 (111757491): interferon beta [K05415]
- Osm (100724699): oncostatin M [K05418]
- Csf3 (100729062): granulocyte colony-stimulating factor [K05423]
- Il2 (100379540): interleukin-2 precursor [K05429]
- Il4 (100720403): interleukin-4 precursor [K05430]
- Il7 (100725811): interleukin-7 isoform X1 [K05431]
- Epo (100712648): erythropoietin [K05437]
- Gh1 (100379559): growth hormone [K05438]
- Prlrp2 (100499540): prolactin-like protein 2 precursor [K05439]
- 100716511: LOW QUALITY PROTEIN: prolactin-like [K05439]
- 111754958: prolactin-like [K05439]
- Vegfa (100713483): vascular endothelial growth factor A isoform X2 [K05448]
- Vegfc (100724469): vascular endothelial growth factor C [K05449]
- Vegfd (100733371): LOW QUALITY PROTEIN: vascular endothelial growth factor D [K05449]
- Pdgfd (100713757): platelet-derived growth factor D isoform X1 [K05450]
- Pdgfc (100722571): platelet-derived growth factor C [K05450]
- Gdnf (100717276): glial cell line-derived neurotrophic factor isoform X1 [K05452]
- Csf1 (100732898): macrophage colony-stimulating factor 1 isoform X1 [K05453]
- Flt3lg (100723994): fms-related tyrosine kinase 3 ligand isoform X1 [K05454]
- Igf1 (100135551): insulin-like growth factor I precursor [K05459]
- Hgf (100730730): hepatocyte growth factor isoform X1 [K05460]
- Kitlg (100721734): kit ligand isoform X1 [K05461]
- Efna4 (100713685): ephrin-A4 [K05462]
- Efna3 (100714142): ephrin-A3 isoform X1 [K05462]
- Efna1 (100732408): ephrin-A1 [K05462]
- Efna2 (100734666): ephrin-A2 [K05462]
- Efna5 (100735338): ephrin-A5 isoform X1 [K05462]
- Angpt1 (100716420): angiopoietin-1 isoform X1 [K05465]
- Angpt2 (100716962): angiopoietin-2 [K05466]
- 100714243: angiopoietin 4 [K05467]
- Magi2 (100726657): membrane-associated guanylate kinase, WW and PDZ domain-containing protein 2 [K05629]
- Magi1 (100734036): LOW QUALITY PROTEIN: membrane-associated guanylate kinase, WW and PDZ domain-containing protein 1 [K05631]
- Lamc1 (100734278): laminin subunit gamma-1 [K05635]
- Lamb1 (100721521): laminin subunit beta-1 [K05636]
- Lama1 (100714826): laminin subunit alpha-1 [K05637]
- Lama2 (100716721): laminin subunit alpha-2 isoform X1 [K05637]
- Fn1 (100732865): fibronectin isoform X1 [K05717]
- Itgb1 (100719502): integrin beta-1 isoform X2 [K05719]
- Syk (100716985): tyrosine-protein kinase SYK isoform X1 [K05855; EC 2.7.10.2]
- Creb1 (100727326): cyclic AMP-responsive element-binding protein 1 isoform X2 [K05870]
- Pkn1 (100713234): serine/threonine-protein kinase N1 [K06071; EC 2.7.11.13]
- Col1a2 (100719158): collagen alpha-2(I) chain isoform X2 [K06236]
- Col1a1 (100733209): collagen alpha-1(I) chain [K06236]
- Col4a5 (100717641): collagen alpha-5(IV) chain [K06237]
- Col4a6 (100718202): collagen alpha-6(IV) chain isoform X1 [K06237]
- Col4a1 (100718624): collagen alpha-1(IV) chain [K06237]
- Col4a2 (100730120): collagen alpha-2(IV) chain [K06237]
- Col4a3 (100732315): collagen alpha-3(IV) chain [K06237]
- Col4a4 (100732595): collagen alpha-4(IV) chain [K06237]
- Col6a3 (100716662): collagen alpha-3(VI) chain isoform X1 [K06238]
- Col6a5 (100717027): collagen alpha-5(VI) chain [K06238]
- Col6a6 (100717588): collagen alpha-6(VI) chain [K06238]
- Col6a2 (100732068): collagen alpha-2(VI) chain isoform X1 [K06238]
- Col6a1 (100732346): LOW QUALITY PROTEIN: collagen alpha-1(VI) chain [K06238]
- Lama3 (100717292): laminin subunit alpha-3 [K06240]
- Lama5 (100719656): LOW QUALITY PROTEIN: laminin subunit alpha-5 [K06240]
- Lama4 (100716529): laminin subunit alpha-4 isoform X1 [K06241]
- Lamb2 (100732418): laminin subunit beta-2 [K06243]
- Lamb3 (100735299): laminin subunit beta-3 [K06244]
- 101787649: laminin, beta 4 [K06245]
- Lamc2 (100733999): laminin subunit gamma-2 [K06246]
- Lamc3 (100729645): laminin subunit gamma-3 [K06247]
- Chad (100731923): chondroadherin [K06248]
- Reln (100723362): reelin [K06249; EC 3.4.21.-]
- Spp1 (100715233): LOW QUALITY PROTEIN: osteopontin [K06250]
- Vtn (100727771): vitronectin [K06251]
- Tnr (100713399): tenascin-R isoform X1 [K06252]
- Tnc (100725345): tenascin isoform X1 [K06252]
- Tnxb (100727512): LOW QUALITY PROTEIN: tenascin-X [K06252]
- Tnn (100729387): tenascin-N isoform X2 [K06252]
- Ibsp (100730180): bone sialoprotein 2 [K06253]
- Pdpk1 (100735138): 3-phosphoinositide-dependent protein kinase 1 [K06276; EC 2.7.11.1]
- Cd19 (100135497): B-lymphocyte antigen CD19 isoform X1 [K06465]
- Itga2b (100727374): LOW QUALITY PROTEIN: integrin alpha-IIb [K06476]
- Itga1 (100729544): integrin alpha-1 [K06480]
- Itga2 (100729266): LOW QUALITY PROTEIN: integrin alpha-2 [K06481]
- Itga3 (100734983): integrin alpha-3 isoform X2 [K06482]
- Itga4 (100718628): LOW QUALITY PROTEIN: integrin alpha-4 [K06483]
- Itga5 (100725679): integrin alpha-5 [K06484]
- Itga6 (100731242): integrin alpha-6 isoform X1 [K06485]
- Itgav (100728575): integrin alpha-V [K06487]
- Itgb3 (100731365): LOW QUALITY PROTEIN: integrin beta-3 [K06493]
- Itgb4 (100718717): integrin beta-4 isoform X2 [K06525]
- Itga7 (100716758): integrin alpha-7 isoform X1 [K06583]
- Itga8 (100721946): integrin alpha-8 [K06584]
- Itga9 (100716659): integrin alpha-9 [K06585]
- Itga10 (100719833): integrin alpha-10 isoform X1 [K06586]
- Itga11 (100730700): integrin alpha-11 isoform X1 [K06587]
- Itgb5 (100713066): integrin beta-5 [K06588]
- Itgb6 (100718631): integrin beta-6 isoform X2 [K06589]
- Itgb7 (100727605): integrin beta-7 [K06590]
- Itgb8 (100727946): integrin beta-8 [K06591]
- Cdkn1b (100729359): cyclin-dependent kinase inhibitor 1B [K06624]
- Cdkn1a (100720449): cyclin-dependent kinase inhibitor 1 [K06625]
- Ccne1 (100727568): G1/S-specific cyclin-E1 [K06626]
- Ccne2 (100734034): G1/S-specific cyclin-E2 [K06626]
- Ywhae (100714396): 14-3-3 protein epsilon isoform X1 [K06630]
- Mdm2 (100724684): E3 ubiquitin-protein ligase Mdm2 isoform X1 [K06643; EC 2.3.2.27]
- Prkaa2 (100713170): 5'-AMP-activated protein kinase catalytic subunit alpha-2 isoform X1 [K07198; EC 2.7.11.31]
- Prkaa1 (100714483): 5'-AMP-activated protein kinase catalytic subunit alpha-1 [K07198; EC 2.7.11.31]
- Mtor (100724938): serine/threonine-protein kinase mTOR [K07203; EC 2.7.11.1]
- Rptor (100729707): regulatory-associated protein of mTOR [K07204]
- Eif4ebp1 (100733182): eukaryotic translation initiation factor 4E-binding protein 1 [K07205]
- Tsc1 (100732297): hamartin [K07206]
- Tsc2 (100731690): tuberin isoform X1 [K07207]
- Rheb (100734252): GTP-binding protein Rheb [K07208]
- Ikbkb (100724538): inhibitor of nuclear factor kappa-B kinase subunit beta isoform X1 [K07209; EC 2.7.11.10]
- Ikbkg (100722308): NF-kappa-B essential modulator isoform X1 [K07210]
- Stk11 (100730854): serine/threonine-protein kinase STK11 isoform X2 [K07298; EC 2.7.11.1]
- Gnb3 (100725705): guanine nucleotide-binding protein G(I)/G(S)/G(T) subunit beta-3 isoform X2 [K07825]
- Gng2 (100731111): guanine nucleotide-binding protein G(I)/G(S)/G(O) subunit gamma-2 [K07826]
- Kras (100716262): GTPase KRas isoform X3 [K07827]
- Nras (100135584): GTPase NRas [K07828]
- Col9a1 (100723407): collagen alpha-1(IX) chain isoform X1 [K08131]
- Col9a2 (100725525): LOW QUALITY PROTEIN: collagen alpha-2(IX) chain [K08131]
- Col9a3 (100734770): collagen alpha-3(IX) chain [K08131]
- Mlst8 (100732619): target of rapamycin complex subunit LST8 [K08266]
- Ddit4 (100714502): DNA damage-inducible transcript 4 protein [K08270]
- Lpar5 (100735335): lysophosphatidic acid receptor 5 [K08390]
- Rxra (100728437): retinoic acid receptor RXR-alpha isoform X1 [K08524]
- Creb5 (100719318): cyclic AMP-responsive element-binding protein 5 [K09047]
- Creb3l2 (100713963): cyclic AMP-responsive element-binding protein 3-like protein 2 [K09048]
- Creb3l3 (100728649): cyclic AMP-responsive element-binding protein 3-like protein 3 isoform X5 [K09048]
- Creb3l4 (100729390): cyclic AMP-responsive element-binding protein 3-like protein 4 [K09048]
- Creb3 (100731200): cyclic AMP-responsive element-binding protein 3 [K09048]
- Creb3l1 (100734327): cyclic AMP-responsive element-binding protein 3-like protein 1 [K09048]
- Atf6b (100726957): cyclic AMP-dependent transcription factor ATF-6 beta isoform X1 [K09049]
- Foxo3 (100713179): LOW QUALITY PROTEIN: forkhead box protein O3 [K09408]
- Myb (100719682): transcriptional activator Myb [K09420]
- Hsp90b1 (100723767): endoplasmin isoform X2 [K09487]
- Cdc37 (100716016): cell division cycle protein 37 [K09554]
- Areg (100732447): amphiregulin [K09782]
- Ereg (100715763): proepiregulin [K09784]
- Ccnd2 (100730596): G1/S-specific cyclin-D2 [K10151]
- Ccnd3 (100718785): G1/S-specific cyclin-D3 isoform X1 [K10152]
- Tlr2 (100717682): toll-like receptor 2 [K10159]
- Tlr4 (100724803): toll-like receptor 4 [K10160]
- Brca1 (100722339): breast cancer type 1 susceptibility protein isoform X2 [K10605; EC 2.3.2.27]
- Jak1 (100726895): tyrosine-protein kinase JAK1 isoform X1 [K11217; EC 2.7.10.2]
- Jak3 (100713900): tyrosine-protein kinase JAK3 [K11218; EC 2.7.10.2]
- Ppp2r3c (100720531): serine/threonine-protein phosphatase 2A regulatory subunit B'' subunit gamma isoform X2 [K11583]
- Ppp2r3a (100729010): serine/threonine-protein phosphatase 2A regulatory subunit B'' subunit alpha [K11583]
- Ppp2r5a (100723199): serine/threonine-protein phosphatase 2A 56 kDa regulatory subunit alpha isoform [K11584]
- Ppp2r5b (100723810): serine/threonine-protein phosphatase 2A 56 kDa regulatory subunit beta isoform [K11584]
- Ppp2r5e (100727229): serine/threonine-protein phosphatase 2A 56 kDa regulatory subunit epsilon isoform [K11584]
- Ppp2r5c (100732627): serine/threonine-protein phosphatase 2A 56 kDa regulatory subunit gamma isoform isoform X1 [K11584]
- Ppp2r5d (100735391): serine/threonine-protein phosphatase 2A 56 kDa regulatory subunit delta isoform isoform X1 [K11584]
- Pik3ap1 (100714359): phosphoinositide 3-kinase adapter protein 1 [K12230]
- Ntf4 (100729889): neurotrophin-4 [K12457]
- Nos3 (100135577): nitric oxide synthase, endothelial [K13242; EC 1.14.13.39]
- Sgk1 (100720058): serine/threonine-protein kinase Sgk1 isoform X1 [K13302; EC 2.7.11.1]
- Sgk2 (100719215): serine/threonine-protein kinase Sgk2 isoform X2 [K13303; EC 2.7.11.1]
- Sgk3 (100714729): serine/threonine-protein kinase Sgk3 [K13304; EC 2.7.11.1]
- Igf2 (100135552): insulin-like growth factor II isoform X2 [K13769]
- Irs1 (100716939): insulin receptor substrate 1 [K16172]
- Ywhab (100715125): 14-3-3 protein beta/alpha [K16197]
- Ywhaz (100727182): 14-3-3 protein zeta/delta [K16197]
- Ywhaq (100733198): 14-3-3 protein theta [K16197]
- Ywhag (100725300): 14-3-3 protein gamma [K16198]
- Ywhah (100728374): 14-3-3 protein eta [K16198]
- Rbl2 (100713872): LOW QUALITY PROTEIN: retinoblastoma-like protein 2 [K16332]
- Crtc2 (100727423): CREB-regulated transcription coactivator 2 [K16333]
- Them4 (100721204): LOW QUALITY PROTEIN: acyl-coenzyme A thioesterase THEM4 [K16339; EC 3.1.2.2]
- Phlpp1 (100723560): LOW QUALITY PROTEIN: PH domain leucine-rich repeat-containing protein phosphatase 1 [K16340; EC 3.1.3.16]
- Phlpp2 (100729093): PH domain leucine-rich repeat-containing protein phosphatase 2 [K16340; EC 3.1.3.16]
- Bcl2l11 (100725284): bcl-2-like protein 11 isoform X1 [K16341]
- Thbs1 (100727882): LOW QUALITY PROTEIN: thrombospondin-1 [K16857]
- Vegfb (100724743): vascular endothelial growth factor B isoform X2 [K16858]
- Pgf (100734450): placenta growth factor isoform X3 [K16859]
- Pdgfb (100731469): platelet-derived growth factor subunit B isoform X4 [K17386]
- Fgf1 (100727152): fibroblast growth factor 1 isoform X2 [K18496]
- Fgf2 (100721182): fibroblast growth factor 2 isoform X1 [K18497]
- Col2a1 (100733907): collagen alpha-1(II) chain isoform X1 [K19719]
- Pik3cg (100725386): phosphatidylinositol 4,5-bisphosphate 3-kinase catalytic subunit gamma isoform [K21289; EC 2.7.1.153]
- Pik3r6 (100729521): phosphoinositide 3-kinase regulatory subunit 6 isoform X1 [K21290]
- Pik3r5 (100729793): phosphoinositide 3-kinase regulatory subunit 5 [K21290]
- Fgf23 (100717518): fibroblast growth factor 23 [K22428]
- Fgf21 (100728398): fibroblast growth factor 21 [K22429]
- Pkn2 (100725077): serine/threonine-protein kinase N2 isoform X1 [K23691; EC 2.7.11.13]
- Pkn3 (100714577): serine/threonine-protein kinase N3 [K23692; EC 2.7.11.13]
- Nrtn (100719545): neurturin [K25414]
- Artn (100719457): artemin [K25415]
- Pspn (100717500): persephin [K25416]

This pathway is PI3K-Akt signaling pathway - Cavia porcellus (domestic guinea pig).
KEGG pathway cpoc04151
Class: Environmental Information Processing > Signal transduction

The phosphatidylinositol 3' -kinase(PI3K)-Akt signaling pathway is activated by many types of cellular stimuli or toxic insults and regulates fundamental cellular functions such as transcription, translation, proliferation, growth, and survival. The binding of growth factors to their receptor tyrosine kinase (RTK) or G protein-coupled receptors (GPCR) stimulates class Ia and Ib PI3K isoforms, respectively. PI3K catalyzes the production of phosphatidylinositol-3,4,5-triphosphate (PIP3) at the cell membrane. PIP3 in turn serves as a second messenger that helps to activate Akt. Once active, Akt can control key cellular processes by phosphorylating substrates involved in apoptosis, protein synthesis, metabolism, and cell cycle.
